Glycerophospholipid metabolism in Dyadobacter luteus

Class: Membrane lipid metabolism. Proteins placed by automatic annotation (unreviewed entries).

Member: glycerol-3-phosphate dehydrogenase [NAD(P)(+)] (EC 1.1.1.94); glycerol-3-phosphate dehydrogenase (NAD(+)) (EC 1.1.1.8). Genes: gpsA (DSL64_12175, A0A3D8YB31)
  sn-glycerol 3-phosphate + NAD(+) = dihydroxyacetone phosphate + NADH + H(+) [RHEA:11092]
  sn-glycerol 3-phosphate + NADP(+) = dihydroxyacetone phosphate + NADPH + H(+) [RHEA:11096]
